(R)-pantothenate biosynthesis in Companilactobacillus allii

Class: Cofactor biosynthesis. Proteins placed by automatic annotation (unreviewed entries).

Sub-pathway: (R)-pantoate from 3-methyl-2-oxobutanoate
Step 2 of 2: 2-dehydropantoate 2-reductase (EC 1.1.1.169). Genes: BTM29_00210 (A0A1P8PZS5)
  (R)-pantoate + NADP(+) = 2-dehydropantoate + NADPH + H(+) [RHEA:16233]
